Organism: Oryza sativa ssp. japonica
Source: MapMan bin assignment (PLAZA 5.0)

Genes assigned to this bin (1):
- LOC4342953 (probable ribosome biogenesis protein RLP24)

MapMan bin: Protein biosynthesis > ribosome biogenesis > large ribosomal subunit (LSU) > LSU proteome > component RPL24
Identifier: 17.1.2.1.25
Parent bin: Protein biosynthesis > ribosome biogenesis > large ribosomal subunit (LSU) > LSU proteome
